Organism: Brachypodium distachyon
Source: MapMan bin assignment (PLAZA 5.0)

Genes assigned to this bin (1):
- LOC100821084 (origin of replication complex subunit 1)

MapMan bin: Cell cycle organisation > DNA replication > preinitiation > origin recognition complex > component ORC1
Identifier: 13.2.1.1.1
Parent bin: Cell cycle organisation > DNA replication > preinitiation > origin recognition complex
